Organism: Chenopodium quinoa
Source: MapMan bin assignment (PLAZA 5.0)

Scaffold protein (2):
LOC110721550, LOC110720490

Scaffold protein (2):
LOC110700050, AUR62038365

Factor (2):
AUR62017391, AUR62010510

Chaperone (2):
AUR62030695, AUR62036336

MapMan bin: Coenzyme metabolism > iron-sulfur cluster assembly machinery > mitochondrial ISC system > transfer phase
Identifier: 7.11.2.2
Parent bin: Coenzyme metabolism > iron-sulfur cluster assembly machinery > mitochondrial ISC system
Child terms with annotated genes: Coenzyme metabolism > iron-sulfur cluster assembly machinery > mitochondrial ISC system > transfer phase > scaffold protein (ISC-A) (2); Coenzyme metabolism > iron-sulfur cluster assembly machinery > mitochondrial ISC system > transfer phase > scaffold protein (NFU4/5) (2); Coenzyme metabolism > iron-sulfur cluster assembly machinery > mitochondrial ISC system > transfer phase > assembly factor (IBA57) (2); Coenzyme metabolism > iron-sulfur cluster assembly machinery > mitochondrial ISC system > transfer phase > chaperone (HSCB) (2)
